Pathway: Glyoxylate and dicarboxylate metabolism - Apteryx rowi (Okarito brown kiwi)
KEGG pathway arow00630
Organism: Apteryx rowi (Okarito brown kiwi) (Eukaryotes > Animals > Birds > Palaeognathae)
Projected from a reference pathway through KEGG orthologs, so not all of it need apply to this organism.
Class: Metabolism > Carbohydrate metabolism

[Propanoyl-CoA metabolism, propanoyl-CoA => succinyl-CoA (module M00741, complete in this genome)]
Step 1: Propanoyl-CoA => (S)-Methylmalonyl-CoA. ATP + Propanoyl-CoA + HCO3- <=> ADP + Orthophosphate + (S)-Methylmalonyl-CoA (R01859, EC 6.4.1.3). Catalysed by propionyl-CoA carboxylase alpha subunit: 112966437; propionyl-CoA carboxylase beta subunit: PCCB (112970781).
Step 2: (S)-Methylmalonyl-CoA => (R)-Methylmalonyl-CoA. (R)-Methylmalonyl-CoA <=> (S)-Methylmalonyl-CoA (R02765, EC 5.1.99.1). Catalysed by methylmalonyl-CoA/ethylmalonyl-CoA epimerase: MCEE (112962843).
Step 3: (R)-Methylmalonyl-CoA <=> Succinyl-CoA (R00833, EC 5.4.99.2). Catalysed by methylmalonyl-CoA mutase: MMUT (112960928).

[Photorespiration (module M00532, partly present)]
Step 1: D-Ribulose 1,5-bisphosphate => 2-Phosphoglycolate + 3-Phospho-D-glycerate. Reaction R03140. No gene is listed for this step.
Step 2: 2-Phosphoglycolate => Glycolate. 2-Phosphoglycolate + H2O <=> Glycolate + Orthophosphate (R01334, EC 3.1.3.18). Catalysed by phosphoglycolate phosphatase: PGP (112975067).
Step 3: Glycolate + Oxygen <=> Glyoxylate + Hydrogen peroxide (R00475, EC 1.1.3.15). Catalysed by (S)-2-hydroxy-acid oxidase: HAO2 (112963964), HAO1 (112965278).
Step 4: Hydrogen peroxide => Oxygen. 2 Hydrogen peroxide <=> Oxygen + 2 H2O (R00009, EC 1.11.1.6). Catalysed by catalase: CAT (112977253).
Step 5: From the product of step 3: Glyoxylate + L-Glutamate => 2-Oxoglutarate + Glycine. Glycine + 2-Oxoglutarate <=> Glyoxylate + L-Glutamate (R00372, EC 2.6.1.44). Catalysed by alanine-glyoxylate transaminase / serine-glyoxylate transaminase / serine-pyruvate transaminase: AGXT (112971725).
* Alternative to step 5: Glyoxylate => Glycine. L-Alanine + Glyoxylate <=> Pyruvate + Glycine (R00369, EC 2.6.1.44). Catalysed by alanine-glyoxylate transaminase / serine-glyoxylate transaminase / serine-pyruvate transaminase: AGXT.
Step 6: Glycine => L-Serine. 5,10-Methylenetetrahydrofolate + Glycine + H2O <=> Tetrahydrofolate + L-Serine (R00945, EC 2.1.2.1). Catalysed by glycine hydroxymethyltransferase: SHMT2 (112972150), SHMT1 (112974300).
Step 7: L-Serine + Glyoxylate <=> Hydroxypyruvate + Glycine (R00588, EC 2.6.1.45). Catalysed by alanine-glyoxylate transaminase / serine-glyoxylate transaminase / serine-pyruvate transaminase: AGXT.
Step 8: Hydroxypyruvate => D-Glycerate. D-Glycerate + NAD+ <=> Hydroxypyruvate + NADH + H+ (R01388, EC 1.1.1.81). Catalysed by glyoxylate/hydroxypyruvate reductase: 112969701, 112969719. Alternatively: D-Glycerate + NADP+ <=> Hydroxypyruvate + NADPH + H+ (R01392, EC 1.1.1.79, 1.1.1.81). Catalysed by glyoxylate/hydroxypyruvate reductase: 112969701, 112969719.
Step 9: D-Glycerate => 3-Phospho-D-glycerate. Reaction R01514. No gene is listed for this step.
Step 10: From the product of step 7: Glycine => Ammonia. Glycine + Tetrahydrofolate + NAD+ <=> 5,10-Methylenetetrahydrofolate + Ammonia + CO2 + NADH + H+ (R01221, EC 1.4.1.27). Catalysed by glycine cleavage system P protein (glycine dehydrogenase): GLDC (112974539); dihydrolipoyl dehydrogenase: DLD (112971023); glycine cleavage system T protein (aminomethyltransferase): AMT (112960583); glycine cleavage system H protein: GCSH (112962750).

[Glyoxylate cycle (module M00012, partly present)]
Step 1: Acetyl-CoA + Oxaloacetate <=> Citrate. Citrate + CoA <=> Acetyl-CoA + H2O + Oxaloacetate (R00351, EC 2.3.3.1). Catalysed by citrate synthase: CS (112974259).
Step 2: Citrate <=> cis-Aconitate. Citrate <=> cis-Aconitate + H2O (R01325, EC 4.2.1.3). Catalysed by aconitate hydratase: ACO2 (112967707), ACO1 (112963183).
Step 3: cis-Aconitate <=> Isocitrate. Isocitrate <=> cis-Aconitate + H2O (R01900, EC 4.2.1.3). Catalysed by aconitate hydratase: ACO2, ACO1.
Step 4: Isocitrate => Glyoxylate. Reaction R00479. No gene is listed for this step.
Step 5: Acetyl-CoA + Glyoxylate => (S)-Malate. Reaction R00472 or R00473 then R10612. No gene is listed for this step.
Step 6: (S)-Malate <=> Oxaloacetate. (S)-Malate + NAD+ <=> Oxaloacetate + NADH + H+ (R00342, EC 1.1.1.37). Catalysed by malate dehydrogenase: MDH1 (112973184); malate dehydrogenase: MDH2 (112964998).

[Further reactions]
* Acetyl-CoA => Acetoacetyl-CoA. 2 Acetyl-CoA <=> CoA + Acetoacetyl-CoA (R00238, EC 2.3.1.9). Catalysed by acetyl-CoA C-acetyltransferase: ACAT2 (112966423), ACAT1 (112967804).
* (2S)-Ethylmalonyl-CoA <=> (2R)-Ethylmalonyl-CoA (R09979, EC 5.1.99.1). Catalysed by methylmalonyl-CoA/ethylmalonyl-CoA epimerase: MCEE.
* Glycolate <=> Glyoxylate. Glycolate + NADP+ <=> Glyoxylate + NADPH + H+ (R00465, EC 1.1.1.79). Catalysed by glyoxylate/hydroxypyruvate reductase: 112969701, 112969719.
* L-Glutamate => L-Glutamine. ATP + L-Glutamate + Ammonia <=> ADP + Orthophosphate + L-Glutamine (R00253, EC 6.3.1.2). Catalysed by glutamine synthetase: 112963043, GLUL (112975076).
* Hydroxypyruvate <=> 2-Hydroxy-3-oxopropanoate (R01394, EC 5.3.1.22). Catalysed by hydroxypyruvate isomerase: HYI (112975944).
* D-Glycerate => 2-Phospho-D-glycerate. D-Glycerate + ATP <=> 2-Phospho-D-glycerate + ADP (R08572, EC 2.7.1.165). Catalysed by glycerate 2-kinase: GLYCTK (112968835).
* Acetate => Acetyl-CoA. ATP + Acetate + CoA <=> AMP + Diphosphate + Acetyl-CoA (R00235, EC 6.2.1.1). Catalysed by acetyl-CoA synthetase: ACSS2 (112971384), 112977927, ACSS1 (112973567).
* 4-Hydroxy-2-oxoglutarate <=> Pyruvate + Glyoxylate (R00470, EC 4.1.3.16). Catalysed by 4-hydroxy-2-oxoglutarate aldolase: HOGA1 (112968046).
* N-Formylderivatives => Formate. L-Formylkynurenine + H2O <=> Formate + L-Kynurenine (R01959, EC 3.5.1.9). Catalysed by arylformamidase: AFMID (112974804).

[Modules complete in this genome]
* Propanoyl-CoA metabolism, propanoyl-CoA => succinyl-CoA (M00741)
* Glycine cleavage system (M00621)
